One subsystem of 2754695.3 (emmamglass/ProbioticsAndWomensHealth), a genome-scale metabolic model of Microvirga mediterraneensis: 7 reactions and 37 genes.
The model file names no subsystems; reactions are grouped by the subsystem or pathway that their identifiers have in BiGG, VMH, KEGG or MetaCyc, so a group may be only a fragment of its pathway.
Gene identifiers with a prefix, such as moc:BB934_17145, appear to be sequence matches in KEGG and can belong to other species.

reaction | equation | compartment | EC | gene rule | PMID
4-Glutathionyl Cyclophosphamide Hydrolase | Aldophosphamide + GSH <=> 4-Glutathionyl cyclophosphamide + H2O | cytosol | 2.5.1.18 | moc:BB934_17145 or htq:FRZ44_09420 or rbd:ALSL_1589 or moc:BB934_20125 or malu:KU6B_49400 or moc:BB934_19355 or mico:GDR74_17805 or rse:F504_955 or moc:BB934_01300 or hsi:BOX17_13615 or palh:B1H58_06770 or sye:Syncc9902_1396 or hoh:Hoch_1299 or mon:G8E03_14305 or moc:BB934_12555 or sjp:SJA_C1-19860 or miv:C4E04_05210 or cmb:CSW64_15680 or lmb:C9I47_1837 or moc:BB934_23255 or bbt:BBta_6889 or moc:BB934_22110 or rei:IE4771_CH02449 | -
2-phenyl-1,3-propanediol monocarbamate:NAD+ oxidoreductase | 2-Phenyl-1,3-propanediol monocarbamate + NAD <=> 3-Carbamoyl-2-phenylpropionaldehyde + NADH + H+ | cytosol | 1.1.1.1 | miv:C4E04_01630 or bts:Btus_1061 or trb:HB776_05105 or rle:pRL100135 or reh:H16_B1699 or moc:BB934_11055 or cdq:BOQ54_08710 or oan:Oant_3883 or cpi:Cpin_5047 or sli:Slin_4200 or moc:BB934_06655 or nen:NCHU2750_03280 or pact:CA264_20025 | -
4-hydroxy-5-phenyltetrahydro-1,3-oxazin-2-one:NAD+ oxidoreductase | 4-Hydroxy-5-phenyltetrahydro-1,3-oxazin-2-one + NAD => 5-Phenyl-1,3-oxazinane-2,4-dione + NADH + H+ | cytosol | 1.1.1.1 | miv:C4E04_01630 or bts:Btus_1061 or trb:HB776_05105 or rle:pRL100135 or reh:H16_B1699 or moc:BB934_11055 or cdq:BOQ54_08710 or oan:Oant_3883 or cpi:Cpin_5047 or sli:Slin_4200 or moc:BB934_06655 or nen:NCHU2750_03280 or pact:CA264_20025 | -
alcophosphamide:NAD+ oxidoreductase | NADH + H+ + Aldophosphamide <=> Alcophosphamide + NAD | cytosol | 1.1.1.1 | miv:C4E04_01630 or bts:Btus_1061 or trb:HB776_05105 or rle:pRL100135 or reh:H16_B1699 or moc:BB934_11055 or cdq:BOQ54_08710 or oan:Oant_3883 or cpi:Cpin_5047 or sli:Slin_4200 or moc:BB934_06655 or nen:NCHU2750_03280 or pact:CA264_20025 | -
Demethylcitalopram:Oxygen Oxidoreductase(Deaminating)(Flavin-Containing) | Demethylcitalopram + H2O + O2 => Methanamine + Citalopram aldehyde + H2O2 | cytosol | 1.4.3.4 | bsb:Bresu_0419 | -
Citalopram:oxygen oxidoreductase(deaminating)(flavin-containing) | Citalopram + H2O + O2 <=> (CH3)2NH + H2O2 + Citalopram aldehyde | cytosol | 1.4.3.4 | bsb:Bresu_0419 | -
Didemethylcitalopram:Oxygen Oxidoreductase(Deaminating)(Flavin-Containing) | Didemethylcitalopram + H2O + O2 => NH3 + H2O2 + Citalopram aldehyde | cytosol | 1.4.3.4 | bsb:Bresu_0419 | -

Genes: moc:BB934_17145, htq:FRZ44_09420, rbd:ALSL_1589, moc:BB934_20125, malu:KU6B_49400, moc:BB934_19355, mico:GDR74_17805, rse:F504_955, moc:BB934_01300, hsi:BOX17_13615, palh:B1H58_06770, sye:Syncc9902_1396, hoh:Hoch_1299, mon:G8E03_14305, moc:BB934_12555, sjp:SJA_C1-19860, miv:C4E04_05210, cmb:CSW64_15680, lmb:C9I47_1837, moc:BB934_23255, bbt:BBta_6889, moc:BB934_22110, rei:IE4771_CH02449, miv:C4E04_01630, bts:Btus_1061, trb:HB776_05105, rle:pRL100135, reh:H16_B1699, moc:BB934_11055, cdq:BOQ54_08710, oan:Oant_3883, cpi:Cpin_5047, sli:Slin_4200, moc:BB934_06655, nen:NCHU2750_03280, pact:CA264_20025, bsb:Bresu_0419

Subsystem: Drug metabolism - cytochrome P450